A KEGG organism pathway
Organism: Ursus arctos (brown bear) (Eukaryotes > Animals > Mammals > Carnivora)
Genes are placed on KEGG's reference pathway by orthology. The organism may not use every step.

[Interactions and regulation (reference wiring, genes placed by orthology)]
- GSK3B has lost its interaction with CTNNB1.
- CTNNB1 activates TCF7 group (TCF7, TCF7L1, TCF7L2, LEF1).
- TCF7 group induces expression of BIRC5, MYC and CCND1.
- KRAS activates PIK3CA group (PIK3CA, PIK3CD, PIK3CB, PIK3R2, PIK3R3, PIK3R1), BRAF/RAF1/ARAF and RALGDS group (RALGDS, 113249103 [RALGDS], 113249140 [RALGDS], 113247941 [RALGDS], 113250009 [RALGDS]).
- PIK3CA group activates AKT1/AKT2/AKT3.
- AKT1/AKT2/AKT3 phosphorylates GSK3B, BAD and CASP9.
- BRAF/RAF1/ARAF phosphorylates MAP2K1/MAP2K2.
- MAP2K1/MAP2K2 phosphorylates MAPK3/MAPK1.
- MAPK3/MAPK1 phosphorylates JUN, FOS and MYC.
- MYC induces expression of CCND1.
- FOS induces expression of CCND1.
- JUN induces expression of CCND1.
- RALGDS group activates RALA/RALB.
- RALA/RALB activates RAC1 group (RAC1, RAC2, RAC3, RHOA).
- RAC1 group activates MAPK10/MAPK9/MAPK8.
- The complex of TGFBR1 + TGFBR2 has lost its interaction with SMAD2/SMAD3.
- SMAD2/SMAD3 binds SMAD4.
- CASP3 activates DCC.
- DCC has lost its interaction with the complex of CASP9 + APPL1.
- The complex of CASP9 + APPL1 has lost its interaction with CASP3.
- BAX inhibits BCL2.
- EGF activates EGFR.
- EGFR activates GRB2.
- EGFR indirectly activates PIK3CA group.
- GRB2 activates SOS2/SOS1.
- SOS2/SOS1 activates KRAS/NRAS/113257418 [HRAS].
- KRAS/NRAS/113257418 [HRAS] activates BRAF/RAF1/ARAF.
- BRAF/RAF1/ARAF activates MAP2K1/MAP2K2 by phosphorylation.
- MAP2K1/MAP2K2 activates MAPK3/MAPK1 by phosphorylation.
- PIK3CA group activates Phosphatidylinositol-3,4,5-trisphosphate.
- Phosphatidylinositol-3,4,5-trisphosphate activates AKT1/AKT2/AKT3.
- AKT1/AKT2/AKT3 activates MTOR.
- MTOR activates RPS6KB2/RPS6KB1.
- PMAIP1 inhibits BCL2.
- BCL2L11 inhibits BCL2.
- BAD inhibits BCL2.
- BBC3 inhibits BCL2.
- TP53 has lost its interaction with CDKN1A, GADD45A/GADD45G/GADD45B, BAX, BAK1, DDB2 and POLK.
- TGFA activates EGFR.
- EREG activates EGFR.
- AREG activates EGFR.

[Genes]
- GSK3B (113251972): glycogen synthase kinase-3 beta isoform X1 [K03083; EC 2.7.11.26]
- AXIN1 (113245367): axin-1 isoform X1 [K02157]
- AXIN2 (113265246): axin-2 isoform X1 [K04385]
- CTNNB1 (113253816): catenin beta-1 [K02105]
- APC (113254991): adenomatous polyposis coli protein isoform X3 [K02085]
- APC2 (113242735): adenomatous polyposis coli protein 2 [K02085]
- TCF7 (113261735): transcription factor 7 isoform X2 [K02620]
- TCF7L1 (113243231): transcription factor 7-like 1 [K04490]
- TCF7L2 (113251942): transcription factor 7-like 2 isoform X1 [K04491]
- LEF1 (113255544): lymphoid enhancer-binding factor 1 isoform X2 [K04492]
- BIRC5 (113244569): baculoviral IAP repeat-containing protein 5 isoform X2 [K08731]
- MYC (113252726): myc proto-oncogene protein [K04377]
- CCND1 (113243982): G1/S-specific cyclin-D1 [K04503]
- KRAS (113257792): GTPase KRas isoform X1 [K07827]
- PIK3CA (113254799): phosphatidylinositol 4,5-bisphosphate 3-kinase catalytic subunit alpha isoform [K00922; EC 2.7.1.153]
- PIK3CD (113270537): phosphatidylinositol 4,5-bisphosphate 3-kinase catalytic subunit delta isoform isoform X1 [K00922; EC 2.7.1.153]
- PIK3CB (113253989): phosphatidylinositol 4,5-bisphosphate 3-kinase catalytic subunit beta isoform isoform X1 [K00922; EC 2.7.1.153]
- PIK3R2 (113256705): phosphatidylinositol 3-kinase regulatory subunit beta [K02649]
- PIK3R3 (113254730): phosphatidylinositol 3-kinase regulatory subunit gamma isoform X2 [K02649]
- PIK3R1 (113255266): phosphatidylinositol 3-kinase regulatory subunit alpha isoform X1 [K02649]
- AKT1 (113267192): RAC-alpha serine/threonine-protein kinase isoform X1 [K04456; EC 2.7.11.1]
- AKT2 (113243572): RAC-beta serine/threonine-protein kinase isoform X2 [K04456; EC 2.7.11.1]
- AKT3 (113262966): RAC-gamma serine/threonine-protein kinase isoform X1 [K04456; EC 2.7.11.1]
- BAD (113244178): bcl2-associated agonist of cell death [K02158]
- CASP9 (113270476): caspase-9 [K04399; EC 3.4.22.62]
- ARAF (113265980): serine/threonine-protein kinase A-Raf [K08845; EC 2.7.11.1]
- BRAF (113265167): serine/threonine-protein kinase B-raf isoform X1 [K04365; EC 2.7.11.1]
- RAF1 (113257190): RAF proto-oncogene serine/threonine-protein kinase isoform X2 [K04366; EC 2.7.11.1]
- MAP2K1 (113240885): dual specificity mitogen-activated protein kinase kinase 1 isoform X1 [K04368; EC 2.7.12.2]
- MAP2K2 (113242822): dual specificity mitogen-activated protein kinase kinase 2 [K04369; EC 2.7.12.2]
- MAPK3 (113267646): LOW QUALITY PROTEIN: mitogen-activated protein kinase 3 [K04371; EC 2.7.11.24]
- MAPK1 (113247020): mitogen-activated protein kinase 1 [K04371; EC 2.7.11.24]
- JUN (113254611): transcription factor Jun [K04448]
- FOS (113270317): protein c-Fos [K04379]
- RALGDS (113266555): ral guanine nucleotide dissociation stimulator isoform X1 [K08732]
- 113249103: ral guanine nucleotide dissociation stimulator-like isoform X1 [K08732]
- 113249140: ral guanine nucleotide dissociation stimulator-like [K08732]
- 113247941: ral guanine nucleotide dissociation stimulator-like isoform X1 [K08732]
- 113250009: ral guanine nucleotide dissociation stimulator-like [K08732]
- RALA (113258228): ras-related protein Ral-A isoform X1 [K07834]
- RALB (113263462): ras-related protein Ral-B [K07835]
- RAC1 (113267943): ras-related C3 botulinum toxin substrate 1 isoform X2 [K04392]
- RAC2 (113241811): ras-related C3 botulinum toxin substrate 2 [K07860]
- RAC3 (113244670): ras-related C3 botulinum toxin substrate 3 isoform X1 [K07861]
- RHOA (113256876): transforming protein RhoA [K04513]
- MAPK10 (113263180): mitogen-activated protein kinase 10 isoform X1 [K04440; EC 2.7.11.24]
- MAPK9 (113261548): mitogen-activated protein kinase 9 isoform X1 [K04440; EC 2.7.11.24]
- MAPK8 (113243106): mitogen-activated protein kinase 8 isoform X2 [K04440; EC 2.7.11.24]
- DCC (113253561): netrin receptor DCC [K06765]
- CASP3 (113262259): caspase-3 isoform X3 [K02187; EC 3.4.22.56]
- APPL1 (113257000): DCC-interacting protein 13-alpha isoform X1 [K08733]
- TGFB1 (113243540): transforming growth factor beta-1 proprotein isoform X1 [K13375]
- TGFB2 (113268733): transforming growth factor beta-2 proprotein isoform X2 [K13376]
- TGFB3 (113270312): transforming growth factor beta-3 proprotein [K13377]
- TGFBR1 (113260405): TGF-beta receptor type-1 isoform X1 [K04674; EC 2.7.11.30]
- TGFBR2 (113253847): TGF-beta receptor type-2 [K04388; EC 2.7.11.30]
- SMAD2 (113253394): mothers against decapentaplegic homolog 2 isoform X1 [K04500]
- SMAD3 (113240893): mothers against decapentaplegic homolog 3 isoform X1 [K23605]
- SMAD4 (113253422): mothers against decapentaplegic homolog 4 isoform X1 [K04501]
- MLH1 (113253768): DNA mismatch repair protein Mlh1 isoform X1 [K08734]
- MSH2 (113245944): DNA mismatch repair protein Msh2 isoform X1 [K08735]
- MSH3 (113255156): DNA mismatch repair protein Msh3 isoform X1 [K08736]
- MSH6 (113245929): DNA mismatch repair protein Msh6 [K08737]
- BAX (113243322): apoptosis regulator BAX isoform X1 [K02159]
- PMAIP1 (113253468): phorbol-12-myristate-13-acetate-induced protein 1 [K10131]
- BCL2L11 (113242278): bcl-2-like protein 11 isoform X3 [K16341]
- BBC3 (113243380): bcl-2-binding component 3 [K10132]
- BCL2 (113253490): apoptosis regulator Bcl-2 isoform X3 [K02161]
- 113248234: LOW QUALITY PROTEIN: cytochrome c, testis-specific-like [K08738]
- 113261698: cytochrome c [K08738]
- TP53 (113271152): cellular tumor antigen p53 isoform X1 [K04451]
- CDKN1A (113243864): cyclin-dependent kinase inhibitor 1 [K06625]
- GADD45A (113254548): growth arrest and DNA damage-inducible protein GADD45 alpha [K04402]
- GADD45G (113270128): growth arrest and DNA damage-inducible protein GADD45 gamma [K04402]
- GADD45B (113242768): growth arrest and DNA damage-inducible protein GADD45 beta [K04402]
- BAK1 (113243812): bcl-2 homologous antagonist/killer [K14021]
- DDB2 (113264969): DNA damage-binding protein 2 [K10140]
- POLK (113255198): DNA polymerase kappa [K03511; EC 2.7.7.7]
- EGF (113255562): pro-epidermal growth factor isoform X1 [K04357]
- TGFA (113268295): protransforming growth factor alpha isoform X1 [K08774]
- EREG (113263086): proepiregulin [K09784]
- AREG (113263049): amphiregulin [K09782]
- EGFR (113257444): epidermal growth factor receptor isoform X1 [K04361; EC 2.7.10.1]
- GRB2 (113244637): growth factor receptor-bound protein 2 [K04364]
- SOS2 (113266205): son of sevenless homolog 2 isoform X1 [K03099]
- SOS1 (113241630): LOW QUALITY PROTEIN: son of sevenless homolog 1 [K03099]
- 113257418: GTPase HRas-like [K02833]
- NRAS (113244394): GTPase NRas isoform X2 [K07828]
- MTOR (113270510): serine/threonine-protein kinase mTOR [K07203; EC 2.7.11.1]
- RPS6KB2 (113244028): ribosomal protein S6 kinase beta-2 [K04688; EC 2.7.11.1]
- RPS6KB1 (113268897): ribosomal protein S6 kinase beta-1 isoform X1 [K04688; EC 2.7.11.1]

[Compounds on the reference map, across all species]
Phosphatidylinositol-3,4,5-trisphosphate

Name of this pathway: Colorectal cancer - Ursus arctos (brown bear)
KEGG pathway uah05210
Class: Human Diseases > Cancer: specific types

Colorectal cancer (CRC) is the second largest cause of cancer-related deaths in Western countries. CRC arises from the colorectal epithelium as a result of the accumulation of genetic alterations in defined oncogenes and tumour suppressor genes (TSG). Two major mechanisms of genomic instability have been identified in sporadic CRC progression. The first, known as chromosomal instability (CIN), results from a series of genetic changes that involve the activation of oncogenes such as K-ras and inactivation of TSG such as p53, DCC/Smad4, and APC. The second, known as microsatellite instability (MSI), results from inactivation of the DNA mismatch repair genes MLH1 and/or MSH2 by hypermethylation of their promoter, and secondary mutation of genes with coding microsatellites, such as transforming growth factor receptor II (TGF-RII) and BAX. Hereditary syndromes have germline mutations in specific genes (mutation in the tumour suppressor gene APC on chromosome 5q in FAP, mutated DNA mismatch repair genes in HNPCC).

[Related pathways]
- MAPK signaling pathway; ErbB signaling pathway; Cell cycle; p53 signaling pathway; mTOR signaling pathway; PI3K-Akt signaling pathway; Apoptosis; Wnt signaling pathway; TGF-beta signaling pathway
